Riboflavin biosynthesis in Aquimarina spongiae

Class: Cofactor biosynthesis. Proteins placed by automatic annotation (unreviewed entries).

Sub-pathway: 2-hydroxy-3-oxobutyl phosphate from D-ribulose 5-phosphate
Step 1 of 1: 3,4-dihydroxy-2-butanone-4-phosphate synthase (EC 4.1.99.12). Genes: ribB (SAMN04488508_10156, A0A1M6A3A9)
  D-ribulose 5-phosphate = (2S)-2-hydroxy-3-oxobutyl phosphate + formate + H(+) [RHEA:18457]

Sub-pathway: 5-amino-6-(D-ribitylamino)uracil from GTP
Step 2 of 4: diaminohydroxyphosphoribosylaminopyrimidine deaminase (EC 3.5.4.26); 5-amino-6-(5-phosphoribosylamino)uracil reductase (EC 1.1.1.193). Genes: SAMN04488508_10535 (A0A1M6G2F9)
  2,5-diamino-6-hydroxy-4-(5-phosphoribosylamino)-pyrimidine + H2O + H(+) = 5-amino-6-(5-phospho-D-ribosylamino)uracil + NH4(+) [RHEA:21868]
  5-amino-6-(5-phospho-D-ribitylamino)uracil + NADP(+) = 5-amino-6-(5-phospho-D-ribosylamino)uracil + NADPH + H(+) [RHEA:17845]

Sub-pathway: riboflavin from 2-hydroxy-3-oxobutyl phosphate and 5-amino-6-(D-ribitylamino)uracil
Step 1 of 2: 6,7-dimethyl-8-ribityllumazine synthase (EC 2.5.1.78). Genes: ribH (SAMN04488508_102357, A0A1M6CZ62)
  (2S)-2-hydroxy-3-oxobutyl phosphate + 5-amino-6-(D-ribitylamino)uracil = 6,7-dimethyl-8-(1-D-ribityl)lumazine + phosphate + 2 H2O + H(+) [RHEA:26152]
